Organism: Pan paniscus
Source: Rat Genome Database Pathway Ontology annotations
Evidence codes: ISO sequence orthology

Genes annotated directly: ISO from SMPDB (4):
ALDH3A1, CYP2E1, CYP3A4, LOC100971436

Pathway: felbamate pharmacokinetics pathway
The pathway of processing - absorption, distribution, metabolism or elimination - of felbamate. Genetic variations can result in changes in the availability of the drug.
Identifier: PW:0002390
Parent terms: is a felbamate drug pathway
